# Protein biosynthesis > ribosome biogenesis > rRNA biosynthesis > rRNA processing factor (IRP1)

Organism: Citrus clementina
Source: MapMan bin assignment (PLAZA 5.0)

Genes assigned to this bin (3):
- LOC18038519 (uncharacterized LOC18038519)
- LOC18043423 (uncharacterized LOC18043423)
- LOC18049533 (SEC23-interacting protein)

Identifier: 17.1.1.4
Parent bin: Protein biosynthesis > ribosome biogenesis > rRNA biosynthesis
